Sulfate activation for sulfonation

Organism: Vigna unguiculata
Source: Plant Reactome R-VUN-1119529; GO: 3'-phosphoadenosine 5'-phosphosulfate biosynthetic process (GO:0050428)

Inferred computationally, by protein orthology, from the curated rice pathway; names of forms and residue numbers follow that pathway's proteins.

Part of: Inorganic nutrients metabolism

Steps:

Step 1: sulfate+ATP->diphosphate+adenosine 5'-phosphosulfate
Equation: ATP + SO4(2-) -> APS + diphosphate
Location: plastid stroma
Catalysed by: sulfate adenylyltransferase, sulfate adenylyltransferase (ATP) activity (EC 2.7.7.4)
Where:
  SO4(2-) = sulfate
  APS = 5'-adenylyl sulfate(2-)
  sulfate adenylyltransferase = any of Vigun07g233800.v1.2, Vigun04g066800.v1.2

Members (2): Vigun04g066800.v1.2, Vigun07g233800.v1.2